Pathway: Ribosome biogenesis in eukaryotes - Shewanella denitrificans
KEGG pathway sdn03008
Organism: Shewanella denitrificans (Prokaryotes > Bacteria > other Gammaproteobacteria > Shewanella)
Genes are placed on KEGG's reference pathway by orthology. The organism may not use every step.
Class: Genetic Information Processing > Translation

[Genes]
  Sden_2766: RNAse III [K03685; EC 3.1.26.3]
  Sden_3212: Exonuclease [K13288; EC 3.1.-.-]
  Sden_1654: protein of unknown function RIO1 [K07178; EC 2.7.11.1]
